# Phenylalanine, tyrosine and tryptophan biosynthesis - Aliivibrio wodanis
KEGG pathway awd00400
Organism: Aliivibrio wodanis (Prokaryotes > Bacteria > other Gammaproteobacteria > Aliivibrio)
Derived from the reference map by orthology, which does not show that the pathway is active here.
Class: Metabolism > Amino acid metabolism

## Shikimate pathway, phosphoenolpyruvate + erythrose-4P => chorismate (module M00022, complete in this genome)
1. Phosphoenolpyruvate + D-Erythrose 4-phosphate => 2-Dehydro-3-deoxy-D-arabino-heptonate 7-phosphate. Phosphoenolpyruvate + D-Erythrose 4-phosphate + H2O <=> 2-Dehydro-3-deoxy-D-arabino-heptonate 7-phosphate + Orthophosphate (R01826, EC 2.5.1.54). Catalysed by 3-deoxy-7-phosphoheptulonate synthase: aroG (AWOD_II_0415), aroF (AWOD_I_0531), aroH (AWOD_I_1425).
2. 2-Dehydro-3-deoxy-D-arabino-heptonate 7-phosphate => 3-Dehydroquinate. 2-Dehydro-3-deoxy-D-arabino-heptonate 7-phosphate <=> 3-Dehydroquinate + Orthophosphate (R03083, EC 4.2.3.4). Catalysed by 3-dehydroquinate synthase: aroB (AWOD_I_0309).
3. 3-Dehydroquinate <=> 3-Dehydroshikimate. 3-Dehydroquinate <=> 3-Dehydroshikimate + H2O (R03084, EC 4.2.1.10). Catalysed by 3-dehydroquinate dehydratase II: aroQ (AWOD_I_2481).
4. 3-Dehydroshikimate <=> Shikimate. Shikimate + NADP+ <=> 3-Dehydroshikimate + NADPH + H+ (R02413, EC 1.1.1.25). Catalysed by shikimate dehydrogenase: aroE (AWOD_I_2599).
5. Shikimate => Shikimate 3-phosphate. ATP + Shikimate <=> ADP + Shikimate 3-phosphate (R02412, EC 2.7.1.71). Catalysed by shikimate kinase: aroK (AWOD_I_0308).
6. Shikimate 3-phosphate <=> 5-O-(1-Carboxyvinyl)-3-phosphoshikimate. Phosphoenolpyruvate + Shikimate 3-phosphate <=> Orthophosphate + 5-O-(1-Carboxyvinyl)-3-phosphoshikimate (R03460, EC 2.5.1.19). Catalysed by 3-phosphoshikimate 1-carboxyvinyltransferase: aroA (AWOD_I_1885).
7. 5-O-(1-Carboxyvinyl)-3-phosphoshikimate => Chorismate. 5-O-(1-Carboxyvinyl)-3-phosphoshikimate <=> Chorismate + Orthophosphate (R01714, EC 4.2.3.5). Catalysed by chorismate synthase: aroC (AWOD_I_1925).

## Tryptophan biosynthesis, chorismate => tryptophan (module M00023, complete in this genome)
1. Chorismate => Anthranilate. Chorismate + Ammonia <=> Anthranilate + Pyruvate + H2O (R00985, EC 4.1.3.27). Catalysed by anthranilate synthase component I: trpE (AWOD_I_1036); anthranilate synthase component II: trpG (AWOD_I_1035). Alternatively: Chorismate + L-Glutamine <=> Anthranilate + Pyruvate + L-Glutamate (R00986, EC 4.1.3.27). Catalysed by anthranilate synthase component I: trpE; anthranilate synthase component II: trpG.
2. Anthranilate <=> N-(5-Phospho-D-ribosyl)anthranilate. N-(5-Phospho-D-ribosyl)anthranilate + Diphosphate <=> Anthranilate + 5-Phospho-alpha-D-ribose 1-diphosphate (R01073, EC 2.4.2.18). Catalysed by anthranilate phosphoribosyltransferase: trpD (AWOD_I_1034).
3. N-(5-Phospho-D-ribosyl)anthranilate <=> 1-(2-Carboxyphenylamino)-1-deoxy-D-ribulose 5-phosphate (R03509, EC 5.3.1.24). Catalysed by indole-3-glycerol phosphate synthase / phosphoribosylanthranilate isomerase: trpC (AWOD_I_1033).
4. 1-(2-Carboxyphenylamino)-1-deoxy-D-ribulose 5-phosphate <=> Indoleglycerol phosphate. 1-(2-Carboxyphenylamino)-1-deoxy-D-ribulose 5-phosphate <=> Indoleglycerol phosphate + CO2 + H2O (R03508, EC 4.1.1.48). Catalysed by indole-3-glycerol phosphate synthase / phosphoribosylanthranilate isomerase: trpC.
5. Indoleglycerol phosphate <=> L-Tryptophan. L-Serine + Indoleglycerol phosphate <=> L-Tryptophan + D-Glyceraldehyde 3-phosphate + H2O (R02722, EC 4.2.1.20). Catalysed by tryptophan synthase alpha chain: trpA (AWOD_I_1031); tryptophan synthase beta chain: trpB (AWOD_I_1032).

## Phenylalanine biosynthesis, chorismate => phenylpyruvate => phenylalanine (module M00024, complete in this genome)
1. Chorismate <=> Prephenate (R01715, EC 5.4.99.5). Catalysed by chorismate mutase / prephenate dehydratase: pheA (AWOD_I_0542); chorismate mutase / prephenate dehydrogenase: tyrA (AWOD_I_0532).
2. Prephenate => Phenylpyruvate. Prephenate <=> Phenylpyruvate + H2O + CO2 (R01373, EC 4.2.1.51). Catalysed by chorismate mutase / prephenate dehydratase: pheA.
3. Phenylpyruvate <=> L-Phenylalanine. L-Phenylalanine + 2-Oxoglutarate <=> Phenylpyruvate + L-Glutamate (R00694, EC 2.6.1.1, 2.6.1.57, 2.6.1.9). Catalysed by aspartate aminotransferase: AWOD_II_0297; histidinol-phosphate aminotransferase: hisC (AWOD_I_1005); aromatic-amino-acid transaminase: aspC (AWOD_I_1577).

## Tyrosine biosynthesis, chorismate => HPP => tyrosine (module M00025, complete in this genome)
1. Chorismate <=> Prephenate. Reaction R01715 (pheA, tyrA), as in step 1 of module M00024.
2. Prephenate <=> 3-(4-Hydroxyphenyl)pyruvate. Prephenate + NAD+ <=> 3-(4-Hydroxyphenyl)pyruvate + CO2 + NADH + H+ (R01728, EC 1.3.1.12). Catalysed by chorismate mutase / prephenate dehydrogenase: tyrA.
3. 3-(4-Hydroxyphenyl)pyruvate <=> L-Tyrosine. L-Tyrosine + 2-Oxoglutarate <=> 3-(4-Hydroxyphenyl)pyruvate + L-Glutamate (R00734, EC 2.6.1.1, 2.6.1.57, 2.6.1.9). Catalysed by aspartate aminotransferase: AWOD_II_0297; histidinol-phosphate aminotransferase: hisC; aromatic-amino-acid transaminase: aspC.

## Further reactions
* Prephenate => L-Arogenate. Oxaloacetate + L-Arogenate <=> L-Aspartate + Prephenate (R01731, EC 2.6.1.57). Catalysed by aromatic-amino-acid transaminase: aspC.
* L-Arogenate => L-Phenylalanine. L-Arogenate <=> L-Phenylalanine + H2O + CO2 (R00691, EC 4.2.1.51). Catalysed by chorismate mutase / prephenate dehydratase: pheA.
* Indoleglycerol phosphate <=> Indole. Indoleglycerol phosphate <=> Indole + D-Glyceraldehyde 3-phosphate (R02340, EC 4.2.1.20). Catalysed by tryptophan synthase alpha chain: trpA; tryptophan synthase beta chain: trpB.
* Indole => L-Tryptophan. L-Serine + Indole <=> L-Tryptophan + H2O (R00674, EC 4.2.1.20). Catalysed by tryptophan synthase alpha chain: trpA; tryptophan synthase beta chain: trpB.

## Modules complete in this genome
* Shikimate pathway, phosphoenolpyruvate + erythrose-4P => chorismate (M00022)
* Tryptophan biosynthesis, chorismate => tryptophan (M00023)
* Phenylalanine biosynthesis, chorismate => phenylpyruvate => phenylalanine (M00024)
* Tyrosine biosynthesis, chorismate => HPP => tyrosine (M00025)
